# Protein export - Phyllobacterium meliloti
KEGG pathway pmel03060
Organism: Phyllobacterium meliloti (Prokaryotes > Bacteria > Alphaproteobacteria > Phyllobacterium)
Derived from the reference map by orthology, which does not show that the pathway is active here.
Only part of this genome's gene assignments is listed here.
Class: Genetic Information Processing > Folding, sorting and degradation

Genes
secA (LLE53_017945): preprotein translocase subunit SecA [K03070; EC 7.4.2.8]
secB (LLE53_015255): preprotein translocase subunit SecB [K03071]
secE (LLE53_005475): preprotein translocase subunit SecE [K03073]
secG (LLE53_006595): preprotein translocase subunit SecG [K03075]
secY (LLE53_005670): preprotein translocase subunit SecY [K03076]
lepB (LLE53_008905): signal peptidase I [K03100; EC 3.4.21.89]
lepB (LLE53_016200): signal peptidase I [K03100; EC 3.4.21.89]
lspA (LLE53_013525): signal peptidase II [K03101; EC 3.4.23.36]
ffh (LLE53_015975): signal recognition particle subunit SRP54 [K03106; EC 3.6.5.4]
ftsY (LLE53_015575): fused signal recognition particle receptor [K03110]
tatB (LLE53_004905): sec-independent protein translocase protein TatB [K03117]
tatC (LLE53_004910): sec-independent protein translocase protein TatC [K03118]
yajC (LLE53_004940): preprotein translocase subunit YajC [K03210]
yidC (LLE53_012930): YidC/Oxa1 family membrane protein insertase [K03217]
secD (LLE53_002645): SecD/SecF fusion protein [K12257]
secD (LLE53_004945): SecD/SecF fusion protein [K12257]
